Pathway: Novobiocin biosynthesis - Oceanimonas pelagia
KEGG pathway ope00401
Organism: Oceanimonas pelagia (Prokaryotes > Bacteria > other Gammaproteobacteria > Oceanimonas)
Genes are placed on KEGG's reference pathway by orthology. The organism may not use every step.
Class: Metabolism > Biosynthesis of other secondary metabolites

## Reactions
- L-Tyrosine <=> 3-(4-Hydroxyphenyl)pyruvate. L-Tyrosine + 2-Oxoglutarate <=> 3-(4-Hydroxyphenyl)pyruvate + L-Glutamate (R00734, EC 2.6.1.57, 2.6.1.9). Catalysed by histidinol-phosphate aminotransferase: hisC (PU634_06190), hisC (PU634_07485); aromatic-amino-acid transaminase: PU634_07065.
- Prephenate => 3-(4-Hydroxyphenyl)pyruvate. Prephenate + NAD+ <=> 3-(4-Hydroxyphenyl)pyruvate + CO2 + NADH + H+ (R01728, EC 1.3.1.12). Catalysed by chorismate mutase / prephenate dehydrogenase: tyrA (PU634_03315).
